EMBL GEMs Bacillus oceanisediminis 2691: Histidine metabolism
Organism: Bacillus oceanisediminis 2691
10 reactions and 13 genes.
The model file names no subsystems; reactions are grouped by the subsystem or pathway that their identifiers have in BiGG, VMH, KEGG or MetaCyc, so a group may be only a fragment of its pathway.

1. Allantoate amidinohydrolase  reversible, EC 3.5.3.4
   Allantoate + H2O ⇌ (-)-Ureidoglycolate + Urea  (cytosol)
   Genes: WP_019383472.1

2. Histidinol-phosphatase, EC 3.1.3.15
   H2O + L-Histidinol phosphate → L-Histidinol + Phosphate  (cytosol)
   Genes: WP_019380365.1 or WP_019381412.1 or WP_019383056.1

3. Histidinol dehydrogenase, EC 1.1.1.23
   H2O + L-Histidinol + 2 NAD+ → 3 H+ + L-Histidine + 2 NADH  (cytosol)
   Genes: WP_009332119.1 or WP_019383314.1

4. Histidase r, EC 4.3.1.3
   L-Histidine → Ammonium + Urocanate  (cytosol)
   Genes: WP_009334923.1

5. Urocanase, EC 4.2.1.49
   H2O + Urocanate → 4-Imidazolone-5-propanoate  (cytosol)
   Genes: WP_009334564.1

6. Imidazolonepropionase, EC 3.5.2.7
   H2O + 4-Imidazolone-5-propanoate → H+ + N-Formimidoyl-L-glutamate  (cytosol)
   Genes: WP_026041560.1

7. 1-(5-phosphoribosyl)-5-[(5-phosphoribosylamino)methylideneamino)imidazole-4-carboxamide isomerase, EC 5.3.1.16
   1-(5-Phosphoribosyl)-5-[(5-phosphoribosylamino)methylideneamino]imidazole-4-carboxamide ⇌ 5-[(5-phospho-1-deoxyribulos-1-ylamino)methylideneamino]-1-(5-phosphoribosyl)imidazole-4-carboxamide  (cytosol)
   Genes: WP_009331841.1

8. Phosphoribosylpyrophosphate synthetase, EC 2.7.6.1
   ATP + Alpha-D-Ribose 5-phosphate ⇌ AMP + H+ + 5-Phospho-alpha-D-ribose 1-diphosphate  (cytosol)
   Genes: WP_009336660.1

9. ATP phosphoribosyltransferase, EC 2.4.2.17
   ATP + 5-Phospho-alpha-D-ribose 1-diphosphate → Diphosphate + 1-(5-Phosphoribosyl)-ATP  (cytosol)
   Genes: WP_019383315.1

10. Phosphoribosyl-ATP pyrophosphatase, EC 3.6.1.31
   H2O + 1-(5-Phosphoribosyl)-ATP → H+ + Diphosphate + 1-(5-Phosphoribosyl)-AMP  (cytosol)
   Genes: WP_019383313.1